One subsystem of KBase model GCF_000404165.1, a genome-scale metabolic model of Methanobrevibacter sp. AbM4: 11 reactions and 10 genes.
The model file names no subsystems; reactions are grouped by the subsystem or pathway that their identifiers have in BiGG, VMH, KEGG or MetaCyc, so a group may be only a fragment of its pathway.

1. Acetyl-CoA:D-glucosamine-1-phosphate N-acetyltransferase, EC 2.3.1.157
   Acetyl-CoA + D-Glucosamine1-phosphate -> CoA + H+ + N-Acetyl-D-glucosamine1-phosphate  (cytosol)
   Genes: glmU
   KEGG R05332

2. UTP:N-acetyl-alpha-D-glucosamine-1-phosphate uridylyltransferase, EC 2.7.7.23
   UTP + N-Acetyl-D-glucosamine1-phosphate <-> PPi + UDP-N-acetylglucosamine  (cytosol)
   Genes: glmU
   KEGG R00416

3. UDP-N-acetyl-D-glucosamine 2-epimerase, EC 3.2.1.183, 5.1.3.14
   H2O + UDP-N-acetylglucosamine -> UDP + N-Acetyl-D-mannosamine  (cytosol)
   Genes: wecB
   KEGG R00414

4. phosphoenolpyruvate:N-acetyl-D-mannosamine C-(1-carboxyvinyl)transferase (phosphate-hydrolysing, 2-carboxy-2-oxoethyl-forming), EC 2.5.1.56, 4.1.3.19
   H2O + Phosphoenolpyruvate + N-Acetyl-D-mannosamine -> Phosphate + Neu5Ac  (cytosol)
   Genes: ABM4_RS01425
   KEGG R01804

5. CTP:N-acetylneuraminate cytidylyltransferase, EC 2.7.7.43
   CTP + Neu5Ac -> PPi + H+ + CMP-N-acetylneuraminate  (cytosol)
   Genes: ABM4_RS01420
   KEGG R01117

6. UDP-N-acetyl-D-glucosamine 4-epimerase, EC 5.1.3.2, 5.1.3.7
   UDP-N-acetylglucosamine <-> UDP-N-acetyl-D-galactosamine  (cytosol)
   Genes: ABM4_RS04650 and ABM4_RS04765 and galE and ABM4_RS03675
   KEGG R00418

7. UDP-N-acetyl-D-glucosamine 2-epimerase, EC 5.1.3.14
   UDP-N-acetylglucosamine <-> UDP-N-acetyl-D-mannosamine  (cytosol)
   Genes: wecB
   KEGG R00420

8. UDP-N-acetyl-D-mannosamine:NAD+ 1-oxidoreductase, EC 1.1.1.-, 1.1.1.336
   H2O + 2 NAD + UDP-N-acetyl-D-mannosamine <-> 2 NADH + 3 H+ + UDP-N-acetyl-D-mannosaminouronate  (cytosol)
   Genes: ABM4_RS08505
   KEGG R03317

9. Phosphoenolpyruvate:UDP-N-acetyl-D-glucosamine 1-carboxyvinyl-transferase, EC 2.5.1.7
   UDP-N-acetylglucosamine + Phosphoenolpyruvate -> Phosphate + UDP-N-acetylglucosamine enolpyruvate  (cytosol)
   KEGG R00660

10. UDP-N-acetylmuramate:NADP+ oxidoreductase, EC 1.1.1.158, 1.3.1.98
   NADPH + H+ + UDP-N-acetylglucosamine enolpyruvate -> NADP + UDP-MurNAc  (cytosol)
   KEGG R03192

11. D-Glucosamine 1-phosphate 1,6-phosphomutase, EC 5.4.2.10
   D-Glucosamine1-phosphate <-> D-Glucosamine phosphate  (cytosol)
   Genes: glmM
   KEGG R02060

Genes: ABM4_RS01420, wecB, ABM4_RS04650, ABM4_RS04765, galE, ABM4_RS03675, ABM4_RS08505, ABM4_RS01425, glmU, glmM

Subsystem: Amino sugar and nucleotide sugar metabolism